Organism: Brachyspira pilosicoli 95/1000. Proteins placed by automatic annotation (unreviewed entries).

Member: acyl phosphate:glycerol-3-phosphate acyltransferase (EC 2.3.1.275). Genes: plsY (BP951000_1948, D8IFK3)
  an acyl phosphate + sn-glycerol 3-phosphate = a 1-acyl-sn-glycero-3-phosphate + phosphate [RHEA:34075]
Member: phosphate acyltransferase (EC 2.3.1.274). Genes: plsX (BP951000_1944, D8IFJ9)
  a fatty acyl-[ACP] + phosphate = an acyl phosphate + holo-[ACP] [RHEA:42292]

Pathway: phospholipid metabolism (lipid metabolism) in Brachyspira pilosicoli 95/1000.
